A KEGG organism pathway
Organism: Humulus lupulus (common hop) (Eukaryotes > Plants > Eudicots > Hemp family)
Genes are placed on KEGG's reference pathway by orthology. The organism may not use every step.
Only part of this genome's gene assignments is listed here.

Reactions:
* L-Tryptophan => Tryptamine. L-Tryptophan <=> Tryptamine + CO2 (R00685, EC 4.1.1.105, 4.1.1.28). Catalysed by aromatic-L-amino-acid/L-tryptophan decarboxylase: 133799465, 133802563.

The pathway described above: Indole alkaloid biosynthesis - Humulus lupulus (common hop)
KEGG pathway hlp00901
Class: Metabolism > Biosynthesis of other secondary metabolites
